# O-Antigen repeat unit biosynthesis - Streptomyces xanthii
KEGG pathway sxn00542
Organism: Streptomyces xanthii (Prokaryotes > Bacteria > Actinomycetota > Streptomyces)
Projected from a reference pathway through KEGG orthologs, so not all of it need apply to this organism.
Class: Metabolism > Glycan biosynthesis and metabolism

Genes:
- IAG42_18630: undecaprenyl/decaprenyl-phosphate alpha-N-acetylglucosaminyl 1-phosphate transferase [K02851; EC 2.7.8.33, 2.7.8.35]
- IAG42_11085: undecaprenyl/decaprenyl-phosphate alpha-N-acetylglucosaminyl 1-phosphate transferase [K02851; EC 2.7.8.33, 2.7.8.35]
